Toluene degradation - Rhodococcus sp. 008
KEGG pathway rhod00623
Organism: Rhodococcus sp. 008 (Prokaryotes > Bacteria > Actinomycetota > Rhodococcus)
Genes are placed on KEGG's reference pathway by orthology. The organism may not use every step.
Class: Metabolism > Xenobiotics biodegradation and metabolism

Toluene degradation, toluene => benzoate (module M00538, partly present):
(1) Toluene => Benzyl alcohol. Reaction R02550. No gene is listed for this step.
(2) Benzyl alcohol => Benzaldehyde. Benzyl alcohol + NAD+ <=> Benzaldehyde + NADH + H+ (R01763, EC 1.1.1.90). Catalysed by aryl-alcohol dehydrogenase: AOT96_04135, AOT96_32045.
(3) Benzaldehyde => Benzoate. Benzaldehyde + NAD+ + H2O <=> Benzoate + NADH + H+ (R01419, EC 1.2.1.28). Catalysed by benzaldehyde dehydrogenase (NAD): AOT96_07320, AOT96_08135.

Further reactions:
- 3-Hydroxybenzaldehyde => 3-Hydroxybenzoate. 3-Hydroxybenzaldehyde + NAD+ + H2O <=> 3-Hydroxybenzoate + NADH + H+ (R07667, EC 1.2.1.28). Catalysed by benzaldehyde dehydrogenase (NAD): AOT96_07320, AOT96_08135.
- 4-Hydroxybenzaldehyde => 4-Hydroxybenzoate. 4-Hydroxybenzaldehyde + NAD+ + H2O <=> 4-Hydroxybenzoate + NADH + H+ (R01293, EC 1.2.1.28). Catalysed by benzaldehyde dehydrogenase (NAD): AOT96_07320, AOT96_08135.
- 4-Methylcatechol => 3-Methyl-cis,cis-hexadienedioate. 4-Methylcatechol + Oxygen <=> 3-Methyl-cis,cis-hexadienedioate (R05299, EC 1.13.11.1). Catalysed by catechol 1,2-dioxygenase: AOT96_07340.
- 3-Methyl-cis,cis-hexadienedioate => 4-Methylmuconolactone. 4-Methylmuconolactone <=> 3-Methyl-cis,cis-hexadienedioate (R05300, EC 5.5.1.1). Catalysed by muconate cycloisomerase: AOT96_07335.
- 3-Methyl-cis,cis-hexadienedioate <=> 3-Methylmuconolactone (R09229, EC 5.5.1.1). Catalysed by muconate cycloisomerase: AOT96_07335.
- 3-Chloro-2-methyldienelactone => 3-Chloro-2-methylmaleylacetate. 3-Chloro-2-methyldienelactone + H2O <=> 3-Chloro-2-methylmaleylacetate (R09220, EC 3.1.1.45). Catalysed by carboxymethylenebutenolidase: AOT96_06590, AOT96_07505, AOT96_33505.
- 2-Chloro-5-methyl-cis-dienelactone => 2-Chloro-5-methylmaleylacetate. 2-Chloro-5-methyl-cis-dienelactone + H2O <=> 2-Chloro-5-methylmaleylacetate (R09222, EC 3.1.1.45). Catalysed by carboxymethylenebutenolidase: AOT96_06590, AOT96_07505, AOT96_33505.
- 2-Chloro-5-methylmaleylacetate => 5-Methylmaleylacetate. 2-Chloro-5-methylmaleylacetate + NADH + H+ <=> 5-Methylmaleylacetate + NAD+ + Hydrochloric acid (R09223, EC 1.3.1.32). Catalysed by maleylacetate reductase: AOT96_09370, AOT96_14745.
- 5-Methylmaleylacetate => 2-Methyl-3-oxoadipate. 5-Methylmaleylacetate + NADH + H+ <=> 2-Methyl-3-oxoadipate + NAD+ (R09224, EC 1.3.1.32). Catalysed by maleylacetate reductase: AOT96_09370, AOT96_14745.
